Target: Tsc22d1
Organism: Rattus norvegicus (translated from human by orthology)
Evidence: text mining, prediction, high-throughput screens or automatic expansion of pathway diagrams; not curated as such by hand
Identifier: P62501
Protein name: TSC22 domain family protein 1

Text-mined or predicted regulation:
A6HDI0 induces transcription of Tsc22d1 [GEREDB; PMID 11313351]
A6HQV2 represses transcription of Tsc22d1 [TFactS, DoRothEA confidence D; PMID 11719506]
Tsc22d1 (TSC22 domain family protein 1) induces transcription of Tsc22d1 [ExTRI; PMID 12767908]
Transcription factors without a cited paper, each regulates transcription of Tsc22d1: A0A8I5ZMQ8, E2f4, Egr1, Ets1, Fos, Foxa1, Foxp1, Gata3, Hnf4a, Mitf, Prdm14, Tfap2c [PAZAR, DoRothEA confidence D]; A0A8I6AMA1, A6K2T4, Arid2, E2f6, Nrf1, Sox9, Sp4, Tbp [ReMap, DoRothEA confidence D]; Taf1 [ENCODE-proximal]